Organism: Tursiops truncatus. Proteins placed by automatic annotation (unreviewed entries).

Sub-pathway: CTP from cytidine
Step 1 of 3: uridine/cytidine kinase (EC 2.7.1.48). Genes: UCK2 (A0A2U4BCU1), UCK1 (A0A6J3RJ42)
  uridine + ATP = UMP + ADP + H(+) [RHEA:16825]
  cytidine + ATP = CMP + ADP + H(+) [RHEA:24674]
Step 1 of 3: uridine/cytidine kinase (EC 2.7.1.48). Genes: UCK2 (A0A6J3RAN0), UCK1 (A0A6J3RJE4)
  cytidine + ATP = CMP + ADP + H(+) [RHEA:24674]
  uridine + ATP = UMP + ADP + H(+) [RHEA:16825]

Pathway: CTP biosynthesis via salvage pathway (pyrimidine metabolism) in Tursiops truncatus.
